# Abcc8
Organism: Mus musculus (translated from human by orthology)
Modification: phosphorylation
Evidence: text mining, prediction, high-throughput screens or automatic expansion of pathway diagrams; not curated as such by hand; the effect may be indirect

Proteins and sites reported downstream:
- Tp53: Ser18 [Sparser; PMID 24474649]
- Trp53: Ser18 [Sparser; PMID 24474649]